Glutathione metabolism in Agaricicola taiwanensis

Class: Sulfur metabolism. Proteins placed by automatic annotation (unreviewed entries).

Member: glutathione gamma-glutamate hydrolase (EC 3.4.19.13); gamma-glutamyltransferase (EC 2.3.2.2). Genes: ggt (GCM10007276_07910, A0A8J2VMP6)
  an S-substituted glutathione + H2O = an S-substituted L-cysteinylglycine + L-glutamate [RHEA:59468]
  an N-terminal (5-L-glutamyl)-[peptide] + an alpha-amino acid = 5-L-glutamyl amino acid + an N-terminal L-alpha-aminoacyl-[peptide] [RHEA:23904]
  glutathione + H2O = L-cysteinylglycine + L-glutamate [RHEA:28807]
